EMBL GEMs Celeribacter indicus P73: Alternate Carbon Metabolism
Organism: Celeribacter indicus P73
109 reactions and 105 genes.
The model file names no subsystems; reactions are grouped by the subsystem or pathway that their identifiers have in BiGG, VMH, KEGG or MetaCyc, so a group may be only a fragment of its pathway.

1. 2-dehydro-D-gluconate reductase (NADH)
   H+ + NADH + 2-Dehydro-D-gluconate -> D-Gluconate + NAD+  (cytosol)
   Genes: WP_043870954.1

2. Gluconokinase, EC 2.7.1.12
   ATP + D-Gluconate -> 6-Phospho-D-gluconate + ADP + H+  (cytosol)
   Genes: WP_043871647.1

3. 2-dehydro-D-gluconate reductase (NADPH), EC 1.1.1.215
   H+ + NADPH + 2-Dehydro-D-gluconate -> D-Gluconate + NADP+  (cytosol)
   Genes: WP_043870954.1

4. 3-(3-hydroxy-phenyl)propionate hydroxylase, EC 1.14.13.127
   3-(3-hydroxy-phenyl)propionate + H+ + NADH + O2 -> 3-(2,3-Dihydroxyphenyl)propanoate + H2O + NAD+  (cytosol)
   Genes: WP_043870767.1

5. 2,3-dihydroxypheylpropionate 1,2-dioxygenase, EC 1.13.11.16
   3-(2,3-Dihydroxyphenyl)propanoate + O2 -> H+ + 2-Hydroxy-6-oxonona-2,4-diene-1,9-dioate  (cytosol)

6. 2-hydroxy-6-ketonona-2,4-dienedioic acid hydrolase, EC 3.7.1.14
   H2O + 2-Hydroxy-6-oxonona-2,4-diene-1,9-dioate -> H+ + 2-Oxopent-4-enoate + Succinate  (cytosol)
   Genes: WP_082033178.1

7. 2-oxopent-4-enoate hydratase, EC 4.2.1.80
   H2O + 2-Oxopent-4-enoate -> 4-Hydroxy-2-oxopentanoate  (cytosol)

8. 4-hydroxy-2-oxopentanoate aldolase, EC 4.1.3.39
   4-Hydroxy-2-oxopentanoate -> Acetaldehyde + Pyruvate  (cytosol)
   Genes: WP_043869044.1

9. Aldehyde dehydrogenase (acetaldehyde, NAD), EC 1.2.1.5
   Acetaldehyde + H2O + NAD+ -> Acetate + 2 H+ + NADH  (cytosol)
   Genes: WP_043869579.1 or WP_043871124.1 or WP_043871341.1 or WP_043872158.1 or WP_043872375.1

10. Aldehyde dehydrogenase (acetaldehyde, NADP), EC 1.2.1.5
   Acetaldehyde + H2O + NADP+ -> Acetate + 2 H+ + NADPH  (cytosol)
   Genes: WP_043871124.1

11. Methylisocitrate lyase, EC 4.1.3.30
   Methylisocitrate <-> Pyruvate + Succinate  (cytosol)
   Genes: WP_043870757.1

12. 3-oxoacid CoA-transferase (Succinyl-CoA: 3-methylbutanoate)
   Succinyl-CoA + 3-Methylbutanoic acid <-> Succinate + Isovaleryl-CoA  (cytosol)

13. 4-methyl-2-oxopentaoate dehydrogenase (ferredoxin)
   4-Methyl-2-oxopentanoate + CoA + Ferredoxin (oxidized form 4:2) <-> CO2 + H+ + Isovaleryl-CoA + Ferredoxin (reduced form 4:2)  (cytosol)

14. Pyruvate synthase
   2-Oxobutanoate + CoA + Ferredoxin (oxidized form 4:2) <-> CO2 + H+ + Propanoyl-CoA + Ferredoxin (reduced form 4:2)  (cytosol)

15. 3-methyl-2-oxopentanoate dehydrogenase (ferredoxin)
   (S)-3-Methyl-2-oxopentanoate + CoA + Ferredoxin (oxidized form 4:2) <-> CO2 + H+ + 2-Methylbutanoyl-CoA + Ferredoxin (reduced form 4:2)  (cytosol)

16. Propanoyl-CoA: succinate CoA-transferase, EC 2.8.3.1
   Propanoyl-CoA + Succinate -> Propionate (n-C3:0) + Succinyl-CoA  (cytosol)
   Genes: WP_052453078.1

17. Acetate-CoA ligase (ADP-forming), EC 6.2.1.13
   ATP + CoA + Propionate (n-C3:0) -> ADP + Phosphate + Propanoyl-CoA  (cytosol)
   Genes: WP_043870224.1

18. Methylmalonyl-CoA mutase
   Succinyl-CoA -> (S)-Methylmalonyl-CoA  (cytosol)
   Genes: WP_043870487.1

19. Methylmalonyl-CoA decarboxylase, EC 4.1.1.9
   H+ + (S)-Methylmalonyl-CoA -> CO2 + Propanoyl-CoA  (cytosol)

20. Methylmalonyl-CoA epimerase, EC 5.1.99.1
   (R)-Methylmalonyl-CoA <-> (S)-Methylmalonyl-CoA  (cytosol)
   Genes: WP_043868193.1 or WP_043870674.1

21. Methylmalonyl-CoA mutase, EC 5.4.99.2
   Succinyl-CoA -> (R)-Methylmalonyl-CoA  (cytosol)
   Genes: WP_043870487.1

22. Arabinose-5-phosphate isomerase, EC 5.3.1.13
   D-Ribulose 5-phosphate <-> D-Arabinose 5-phosphate  (cytosol)
   Genes: WP_043868147.1

23. N-acetylmuramate 6-phosphate hydrolase, EC 4.2.1.126
   N-acetylmuramate 6-phosphate + H2O -> N-Acetyl-D-glucosamine 6-phosphate + D-Lactate  (cytosol)

24. N-acetylglucosamine-6-phosphate deacetylase, EC 3.5.1.25
   N-Acetyl-D-glucosamine 6-phosphate + H2O -> Acetate + D-Glucosamine 6-phosphate  (cytosol)
   Genes: WP_043870968.1

25. Glucosamine-6-phosphate deaminase, EC 3.5.99.6
   D-Glucosamine 6-phosphate + H2O -> D-Fructose 6-phosphate + Ammonium  (cytosol)
   Genes: WP_043870967.1

26. Mannose-6-phosphate isomerase, EC 5.3.1.8
   D-Mannose 6-phosphate <-> D-Fructose 6-phosphate  (cytosol)
   Genes: WP_043869996.1

27. Sorbitol-6-phosphate dehydrogenase, EC 1.1.1.140
   NAD+ + D-Sorbitol 6-phosphate <-> D-Fructose 6-phosphate + H+ + NADH  (cytosol)
   Genes: WP_043869266.1

28. Adenosine hydrolase, EC 3.2.2.8
   Adenosine + H2O -> Adenine + D-Ribose  (cytosol)
   Genes: WP_052453337.1

29. Ribokinase, EC 2.7.1.15
   ATP + D-Ribose -> ADP + H+ + Alpha-D-Ribose 5-phosphate  (cytosol)
   Genes: WP_043868099.1 or WP_043868542.1

30. Phosphopentomutase, EC 5.4.2, 5.4.2.2, 5.4.2.7
   Alpha-D-Ribose 1-phosphate <-> Alpha-D-Ribose 5-phosphate  (cytosol)
   Genes: WP_043868646.1 or WP_043870260.1

31. Alcohol dehydrogenase (methanol), EC 1.1.1.244
   Methanol + NAD+ <-> Formaldehyde + H+ + NADH  (cytosol)
   Genes: WP_043872346.1

32. Alcohol dehydrogenase (glycerol), EC 1.1.1.72
   D-Glyceraldehyde + H+ + NADH <-> Glycerol + NAD+  (cytosol)
   Genes: WP_043869178.1 or WP_043872346.1

33. Glycerol kinase, EC 2.7.1.30
   ATP + Glycerol -> ADP + Glycerol 3-phosphate + H+  (cytosol)
   Genes: WP_043868591.1

34. Glycerol-3-phosphate dehydrogenase (NADP), EC 1.1.1.94
   Glycerol 3-phosphate + NADP+ <-> Dihydroxyacetone phosphate + H+ + NADPH  (cytosol)
   Genes: WP_043868032.1 or WP_082033146.1

35. Rhamnulose-1-phosphate aldolase, EC 4.1.2.19
   L-Rhamnulose 1-phosphate <-> Dihydroxyacetone phosphate + L-Lactaldehyde  (cytosol)

36. Tagatose-bisphosphate aldolase, EC 4.1.2.40
   D-Tagatose 1,6-biphosphate <-> Dihydroxyacetone phosphate + Glyceraldehyde 3-phosphate  (cytosol)

37. Lactaldehyde dehydrogenase, EC 1.2.1.22
   H2O + L-Lactaldehyde + NAD+ -> 2 H+ + L-Lactate + NADH  (cytosol)
   Genes: WP_043869178.1 or WP_043871124.1 or WP_043871341.1

38. Lacaldehyde reductase (S-propane-1,2-diol forming), EC 1.1.1.77
   H+ + L-Lactaldehyde + NADH <-> (S)-Propane-1,2-diol + NAD+  (cytosol)
   Genes: WP_043868216.1

39. Alcohol dehydrogenase (butanol), EC 1.1.1, 1.1.1.-
   NAD+ + Butanol <-> Butanal + H+ + NADH  (cytosol)
   Genes: WP_043872346.1

40. Aldehyde dehydrogenase (butanal, NAD)
   Butanal + H2O + NAD+ -> Butyrate (n-C4:0) + 2 H+ + NADH  (cytosol)
   Genes: WP_043871341.1

41. Acetyl-CoA:butyrate-CoA transferase, EC 2.8.3.8
   Acetyl-CoA + Butyrate (n-C4:0) -> Acetate + Butanoyl-CoA  (cytosol)
   Genes: (WP_043867966.1 and WP_043867967.1) or (WP_043868606.1 and WP_043868913.1)

42. Aldehyde dehydrogenase (phenylacetaldehyde, NAD), EC 1.2.1.5
   H2O + NAD+ + Phenylacetaldehyde <-> 2 H+ + NADH + Phenylacetic acid  (cytosol)
   Genes: WP_043868186.1

43. Aldehyde dehydrogenase (propanal, NADP)
   H2O + NADP+ + Propanal -> 2 H+ + NADPH + Propionate (n-C3:0)  (cytosol)
   Genes: WP_043871124.1

44. Allantoate amidohydrolase, EC 3.5.3.9
   Allantoate + 2 H+ + 2 H2O -> CO2 + 2 Ammonium + (-)-Ureidoglycolate  (cytosol)
   Genes: WP_043869052.1 or WP_043870938.1

45. L-fucose isomerase, EC 5.3.1.3
   D Arabinose <-> D-Ribulose  (cytosol)
   Genes: WP_043868097.1

46. Arginine deiminase, EC 3.5.3.6
   L-Arginine + H2O -> L-Citrulline + Ammonium  (cytosol)
   Genes: WP_043870778.1

47. 3,5-cyclic-nucleotide phosphodiesterase
   H2O + Cyclic diguanosine monophosphate -> H+ + 5-Phosphoguanylyl(3->5)guanosine  (cytosol)
   Genes: WP_043868158.1 or WP_043868486.1 or WP_043869329.1 or WP_043871698.1

48. Cytidine hydrolase, EC 3.2.2.8
   Cytidine + H2O -> Cytosine + D-Ribose  (cytosol)
   Genes: WP_043869434.1 or WP_052453337.1

49. Deoxyribokinase, EC 2.7.1.15
   ATP + Deoxyribose -> 2-Deoxy-D-ribose 5-phosphate + ADP + H+  (cytosol)
   Genes: WP_043868099.1 or WP_043868542.1

50. Deoxyribose-phosphate aldolase, EC 4.1.2.4
   2-Deoxy-D-ribose 5-phosphate -> Acetaldehyde + Glyceraldehyde 3-phosphate  (cytosol)
   Genes: WP_052453030.1

51. Phosphopentomutase 2 (deoxyribose), EC 5.4.2.7
   2-Deoxy-D-ribose 1-phosphate <-> 2-Deoxy-D-ribose 5-phosphate  (cytosol)
   Genes: WP_043868646.1

52. Beta-fructofuranosidase, EC 3.2.1.26
   H2O + Sucrose 6-phosphate -> D-Fructose + D-Glucose 6-phosphate  (cytosol)
   Genes: WP_052453599.1

53. Hexokinase (D-fructose:ATP), EC 2.7.1.4
   ATP + D-Fructose -> ADP + D-Fructose 6-phosphate + H+  (cytosol)
   Genes: WP_043869136.1

54. Xylose isomerase, EC 5.3.1.5
   D-Glucose <-> D-Fructose  (cytosol)
   Genes: WP_043870124.1

55. Phosphoglucomutase, EC 5.4.2.5
   D-Glucose 1-phosphate <-> D-Glucose 6-phosphate  (cytosol)
   Genes: WP_043870303.1 or WP_043871199.1

56. Alpha,alpha-trehalose-phosphate synthase (UDP-forming), EC 2.4.1.15
   D-Glucose 6-phosphate + UDPglucose -> H+ + Alpha,alpha'-Trehalose 6-phosphate + UDP  (cytosol)
   Genes: WP_082033393.1

57. Trehalose-6-phosphate hydrolase, EC 3.2.1.93
   H2O + Alpha,alpha'-Trehalose 6-phosphate -> D-Glucose 6-phosphate + D-Glucose  (cytosol)
   Genes: WP_043871237.1

58. Trehalose-phosphatase, EC 3.1.3.12
   H2O + Alpha,alpha'-Trehalose 6-phosphate -> Phosphate + Trehalose  (cytosol)
   Genes: WP_082033332.1 or WP_082033393.1

59. Maltose trehalose isomerase, EC 5.4.99.16
   Trehalose <-> Maltose  (cytosol)
   Genes: WP_043868871.1

60. Amylomaltase (maltotriose), EC 2.4.1.25
   Maltose + Maltotriose -> D-Glucose + Maltotetraose  (cytosol)
   Genes: WP_043870261.1

61. Amylomaltase (maltotetraose), EC 2.4.1.25
   Maltose + Maltotetraose -> D-Glucose + Maltopentaose  (cytosol)
   Genes: WP_043870261.1

62. Amylomaltase (maltopentaose), EC 2.4.1.25
   Maltose + Maltopentaose -> D-Glucose + Maltohexaose  (cytosol)
   Genes: WP_043870261.1

63. Amylomaltase (maltohexaose), EC 2.4.1.25
   Maltose + Maltohexaose -> D-Glucose + Maltoheptaose  (cytosol)
   Genes: WP_043870261.1

64. Maltodextrin glucosidase (maltoheptaose), EC 3.2.1.20
   H2O + Maltoheptaose -> D-Glucose + Maltohexaose  (cytosol)
   Genes: WP_043871237.1

65. Maltodextrin glucosidase (maltohexaose), EC 3.2.1.20
   H2O + Maltohexaose -> D-Glucose + Maltopentaose  (cytosol)
   Genes: WP_043871237.1

66. Maltodextrin glucosidase (maltopentaose), EC 3.2.1.74
   H2O + Maltopentaose -> D-Glucose + Maltotetraose  (cytosol)
   Genes: WP_043871237.1

67. Maltodextrin glucosidase (maltotetraose)
   H2O + Maltotetraose -> D-Glucose + Maltotriose  (cytosol)
   Genes: WP_043871237.1

68. Maltodextrin glucosidase (maltotriose), EC 3.2.1.20
   H2O + Maltotriose -> D-Glucose + Maltose  (cytosol)
   Genes: WP_043871237.1

69. Formyl-CoA Transferase, EC 2.8.3.16
   Formyl-CoA + Oxalate <-> Formate + Oxalyl-CoA  (cytosol)
   Genes: WP_074743415.1

70. Fructose-1-phosphate kinase, EC 2.7.1.56
   ATP + D-Fructose 1-phosphate -> ADP + D-Fructose 1,6-bisphosphate + H+  (cytosol)

71. Aldose-1-epimerase, EC 5.1.3.3
   Beta D-Galactose -> D-Galactose  (periplasm)
   Genes: WP_043868753.1

72. Glucarate dehydratase, EC 4.2.1.40
   D-Glucarate -> 5-Dehydro-4-deoxy-D-glucarate + H2O  (cytosol)

73. 5-dehydro-4-deoxyglucarate aldolase, EC 4.1.2.20
   5-Dehydro-4-deoxy-D-glucarate -> 2-Hydroxy-3-oxopropanoate + Pyruvate  (cytosol)
   Genes: WP_043869462.1

74. Hydroxypyruvate isomerase, EC 5.3.1.22
   Hydroxypyruvate <-> 2-Hydroxy-3-oxopropanoate  (cytosol)
   Genes: WP_043870289.1

75. Tartronate semialdehyde reductase, EC 1.1.1.60
   2-Hydroxy-3-oxopropanoate + H+ + NADH <-> (R)-Glycerate + NAD+  (cytosol)
   Genes: WP_043869643.1 or WP_043870288.1 or WP_052453629.1 or WP_082033396.1

76. Galactitol-1-phosphate dehydrogenase, EC 1.1.1.251, 1.1.1.
   Galactitol 1-phosphate + NAD+ <-> H+ + NADH + D-Tagatose 6-phosphate  (cytosol)
   Genes: WP_043870103.1

77. Phosphofructokinase, EC 2.7.1.56
   ATP + D-Tagatose 6-phosphate -> ADP + H+ + D-Tagatose 1,6-biphosphate  (cytosol)
   Genes: WP_043870668.1

78. Glucuronate isomerase (D-glucuronate), EC 5.3.1.12
   D-Glucuronate <-> D-Fructuronate  (cytosol)

79. Mannonate oxidoreductase, EC 1.1.1.57
   D-Mannonate + NAD+ <-> D-Fructuronate + H+ + NADH  (cytosol)
   Genes: WP_043871193.1

80. Hydroxypyruvate reductase (NADH), EC 1.1.1.81
   H+ + Hydroxypyruvate + NADH -> (R)-Glycerate + NAD+  (cytosol)
   Genes: WP_043867936.1 or WP_043870751.1 or WP_043870837.1 or WP_043870954.1

81. Hydroxypyruvate reductase (NADPH), EC 1.1.1.81
   H+ + Hydroxypyruvate + NADPH -> (R)-Glycerate + NADP+  (cytosol)
   Genes: WP_043870751.1 or WP_043870954.1

82. Ketoinositol reductase
   Myo-Inositol + NADP+ <-> H+ + NADPH + 2-Inosose  (cytosol)
   Genes: WP_043870435.1 or WP_074743022.1

83. 2-methylcitrate dehydratase, EC 4.2.1.79
   2-Methylcitrate -> Cis-2-Methylaconitate + H2O  (cytosol)
   Genes: WP_043868777.1 or WP_052453641.1

84. 2-methylisocitrate dehydratase, EC 4.2.1.99
   Cis-2-Methylaconitate + H2O <-> Methylisocitrate  (cytosol)
   Genes: WP_043869248.1

85. D-mannonate hydrolyase, EC 4.2.1.8
   D-Mannonate -> 2-Dehydro-3-deoxy-D-gluconate + H2O  (cytosol)
   Genes: WP_043869259.1 or WP_052453118.1

86. Ring 1,2-phenylacetyl-CoA epoxidase (NADPH)
   H+ + NADPH + O2 + Phenylacetyl-CoA -> H2O + NADP+ + Ring 1,2-epoxyphenylacetyl-CoA  (cytosol)

87. Ring 1,2-epoxyphenylacetyl-CoA isomerase (oxepin-CoA forming)
   Ring 1,2-epoxyphenylacetyl-CoA <-> 2-oxepin-2(3H)-ylideneacetyl-CoA  (cytosol)
   Genes: WP_052453630.1

88. Oxepin-CoA hydrolase/ 3-oxo-5,6-dehydrosuberyl-CoA semialdehyde dehydrogenase (NADP+)
   2-oxepin-2(3H)-ylideneacetyl-CoA + 2 H2O + NADP+ -> 3-oxo-5,6-dehydrosuberyl-CoA + 2 H+ + NADPH  (cytosol)
   Genes: WP_052453644.1

89. 3-oxo-5,6-dehydrosuberyl-CoA thiolase, EC 2.3.1.223
   3-oxo-5,6-dehydrosuberyl-CoA + CoA -> 2,3-dehydroadipyl-CoA + Acetyl-CoA  (cytosol)
   Genes: WP_043872173.1 and WP_052453630.1

90. 2,3-dehydroadipyl-CoA hydratase, EC 4.2.1.17
   2,3-dehydroadipyl-CoA + H2O <-> (3S)-3-Hydroxyadipyl-CoA  (cytosol)
   Genes: WP_043868189.1 or WP_043870218.1

91. 3-hydroxyadipyl-CoA dehydrogenase (NAD+), EC 1.1.1.35
   (3S)-3-Hydroxyadipyl-CoA + NAD+ <-> H+ + NADH + 3-Oxoadipyl-CoA  (cytosol)
   Genes: WP_043872145.1

92. Acetyl-CoA:acetoacetyl-CoA transferase, EC 2.8.3.8
   Acetoacetate + Acetyl-CoA -> Acetoacetyl-CoA + Acetate  (cytosol)
   Genes: WP_043867966.1 and WP_043867967.1

93. Acetyl-CoA:hexanoate-CoA transferase, EC 2.8.3.8
   Acetyl-CoA + Hexanoate (n-C6:0) -> Acetate + Hexanoyl-CoA (n-C6:0CoA)  (cytosol)
   Genes: (WP_043867966.1 and WP_043867967.1) or (WP_043868606.1 and WP_043868913.1)

94. Phosphoglycolate phosphatase, EC 3.1.3.18
   2-Phosphoglycolate + H2O -> Glycolate + Phosphate  (cytosol)
   Genes: WP_043868359.1 or WP_043869094.1

95. Phosphomannomutase, EC 5.4.2.8
   D-Mannose 1-phosphate <-> D-Mannose 6-phosphate  (cytosol)
   Genes: WP_043869092.1

96. Phenylpropanoate Dioxygenase, EC 1.14.12.19
   H+ + NADH + O2 + Phenylpropanoate -> Cis-3-(3-carboxyethyl)-3,5-cyclohexadiene-1,2-diol + NAD+  (cytosol)
   Genes: WP_043868195.1 and WP_043868201.1 and WP_052453049.1 and WP_082033337.1

97. 2,3-dihydroxyphenylpropionate dehydrogenase, EC 1.3.1.87
   Cis-3-(3-carboxyethyl)-3,5-cyclohexadiene-1,2-diol + NAD+ -> 3-(2,3-Dihydroxyphenyl)propanoate + H+ + NADH  (cytosol)
   Genes: WP_043868197.1

98. L-rhamnose isomerase, EC 5.3.1.14
   L-Rhamnose <-> L-Rhamnulose  (cytosol)
   Genes: WP_043869265.1

99. Rhamnulokinase, EC 2.7.1.5
   ATP + L-Rhamnulose -> ADP + H+ + L-Rhamnulose 1-phosphate  (cytosol)

100. Sucrose hydrolyzing enzyme, EC 3.2.1.48
   H2O + Sucrose -> D-Fructose + D-Glucose  (cytosol)
   Genes: WP_043871237.1 or WP_052453599.1

101. Taurine dioxygenase, EC 1.14.11.17
   2-Oxoglutarate + O2 + Taurine -> Aminoacetaldehyde + CO2 + H+ + Sulfite + Succinate  (cytosol)
   Genes: WP_043869491.1 or WP_052453063.1

102. UDPglucose 4-epimerase, EC 5.1.3.2
   UDPglucose <-> UDPgalactose  (cytosol)
   Genes: WP_043868138.1 or WP_043868807.1 or WP_043871229.1 or WP_043871230.1 or WP_082033196.1

103. Uridine hydrolase, EC 3.2.2.3
   H2O + Uridine -> D-Ribose + Uracil  (cytosol)
   Genes: WP_043869434.1 or WP_052453337.1

104. Xylose isomerase, EC 5.3.1.5
   D-Xylose <-> D-Xylulose  (cytosol)
   Genes: WP_043870124.1

105. Xylulokinase, EC 2.7.1.17
   ATP + D-Xylulose -> ADP + H+ + D-Xylulose 5-phosphate  (cytosol)
   Genes: WP_043870125.1 or WP_052453085.1

106. Gamma-glutamyl-gamma aminobutyric acid dehydrogenase, EC 1.2.1.-
   Gamma-glutamyl-gamma-butyraldehyde + H2O + NADP+ <-> Gamma-glutamyl-gamma aminobutyric acid + 2 H+ + NADPH  (cytosol)
   Genes: WP_043872375.1

107. Gamma-glutamyl-gamma-aminobutyric acid hydrolase, EC 3.5.1.94
   Gamma-glutamyl-gamma aminobutyric acid + H2O -> 4-Aminobutanoate + L-Glutamate  (cytosol)
   Genes: WP_043870554.1

108. Gamma glutamyl putrescine synthase, EC 6.3.1.11
   ATP + L-Glutamate + Putrescine -> ADP + Gamma-glutamyl-putrescine + H+ + Phosphate  (cytosol)
   Genes: WP_043870606.1

109. Gamma glutamyl putrescine oxidase
   Gamma-glutamyl-putrescine + H2O + O2 -> Gamma-glutamyl-gamma-butyraldehyde + Hydrogen peroxide + Ammonium  (cytosol)
   Genes: WP_043869876.1